MapMan bin: Protein translocation > chloroplast
Species: Avicennia marina
Database: MapMan bin assignment (PLAZA 5.0)
Identifier: 23.1
Parent bin: Protein translocation
Child terms with annotated genes: Protein translocation > chloroplast > outer envelope insertion system (2); Protein translocation > chloroplast > outer envelope TOC translocation system (15); Protein translocation > chloroplast > inner envelope TIC translocation system (22); Protein translocation > chloroplast > inner envelope Sec2 post-import insertion system (3); Protein translocation > chloroplast > thylakoid membrane Sec1 translocation system (3); Protein translocation > chloroplast > thylakoid membrane Tat translocation system (4); Protein translocation > chloroplast > thylakoid membrane SRP insertion system (8)

Protein translocation > chloroplast > outer envelope insertion system (2):
MSTRG.27844, MSTRG.5230

Protein translocation > chloroplast > outer envelope TOC translocation system (15):
- MSTRG.11145
- MSTRG.5441
- MSTRG.3913
- MSTRG.21224
- MSTRG.18166
- MSTRG.22803
- MSTRG.17412
- MSTRG.11188
- MSTRG.151
- MSTRG.9304
- MSTRG.26340
- MSTRG.27658
- MSTRG.9399
- MSTRG.26012
- MSTRG.8392

Protein translocation > chloroplast > inner envelope TIC translocation system (22):
MSTRG.9480 MSTRG.22462 MSTRG.25876 MSTRG.23019 MSTRG.7078 MSTRG.8728 MSTRG.11792 MSTRG.18732 MSTRG.25096 MSTRG.23447 MSTRG.4258 MSTRG.13845 MSTRG.8727 MSTRG.15400 MSTRG.26898 MSTRG.23840 MSTRG.17901 MSTRG.11382 MSTRG.1535 MSTRG.18544 MSTRG.9628 MSTRG.10202

Protein translocation > chloroplast > inner envelope Sec2 post-import insertion system (3):
- MSTRG.17440
- MSTRG.20506
- MSTRG.24175

Protein translocation > chloroplast > thylakoid membrane Sec1 translocation system (3):
- MSTRG.21730
- MSTRG.24738
- MSTRG.6183

Protein translocation > chloroplast > thylakoid membrane Tat translocation system (4):
MSTRG.13564, MSTRG.20447, MSTRG.27099, MSTRG.28017

Protein translocation > chloroplast > thylakoid membrane SRP insertion system (8):
- MSTRG.7959
- MSTRG.28026
- MSTRG.10373
- MSTRG.4872
- MSTRG.1632
- MSTRG.21191
- MSTRG.26635
- MSTRG.15162
